EMBL GEMs Ketogulonicigenium vulgare WSH 001: Citric Acid Cycle
Organism: Ketogulonicigenium vulgare WSH 001
10 reactions and 9 genes.
The model file names no subsystems; reactions are grouped by the subsystem or pathway that their identifiers have in BiGG, VMH, KEGG or MetaCyc, so a group may be only a fragment of its pathway.

reaction | equation | compartment | EC | gene rule | PMID
Oxoglutarate dehydrogenase (dihydrolipoamide S-succinyltransferase) | CoA + S Succinyldihydrolipoamide => Succinyl-CoA + Dihydrolipoamide | cytosol | 2.3.1.61 | YP_005796289.1 | -
Succinyl-CoA synthetase (ADP-forming) | ATP + CoA + Succinate <=> ADP + Phosphate + Succinyl-CoA | cytosol | 6.2.1.5 | YP_005796291.1 and YP_005796292.1 | -
Fumarase | Fumarate + H2O <=> L-Malate | cytosol | 4.2.1.2 | YP_005794952.1 | -
Malate dehydrogenase | L-Malate + NAD+ <=> H+ + NADH + Oxaloacetate | cytosol | 1.1.1.37 | YP_005795202.1 or YP_005796293.1 | -
Citrate synthase | Acetyl-CoA + H2O + Oxaloacetate => Citrate + CoA + H+ | cytosol | 2.3.3.3 | YP_005795494.1 | -
Aconitase | Citrate <=> Isocitrate | cytosol | 4.2.1.3 | YP_005794704.1 | -
Aconitase (half-reaction B, Isocitrate hydro-lyase) | Cis-Aconitate + H2O <=> Isocitrate | cytosol | 4.2.1.3 | YP_005794704.1 | -
Isocitrate dehydrogenase (NADP) | Isocitrate + NADP+ <=> 2-Oxoglutarate + CO2 + NADPH | cytosol | 1.1.1.42 | YP_005795161.1 | -
Aconitase (half-reaction A, Citrate hydro-lyase) | Citrate <=> Cis-Aconitate + H2O | cytosol | 4.2.1.3 | YP_005794704.1 | -
Succinate dehydrogenase | FADH2 + Fumarate => FAD + Succinate | cytosol | 1.3.5.1 | - | -

Genes: YP_005794704.1, YP_005796289.1, YP_005795494.1, YP_005794952.1, YP_005795161.1, YP_005795202.1, YP_005796293.1, YP_005796291.1, YP_005796292.1